Teichoic acid biosynthesis - Parabacteroides merdae
KEGG pathway pmer00552
Organism: Parabacteroides merdae (Prokaryotes > Bacteria > Bacteroidota > Parabacteroides)
The steps and any description are KEGG's general ones. This genome's genes are matched to them by orthology.
Class: Metabolism > Glycan biosynthesis and metabolism

Reactions:
* CDP-choline + (FucNAc4N)1 (GalNAc)2 (Glc)1 (Rib-ol)1 (P)1 (PP-Und)1 => (Cho)1 (FucNAc4N)1 (GalNAc)2 (Glc)1 (Rib-ol)1 (P)2 (PP-Und)1. CDP-choline + G13199 <=> CMP + G13200 (R12821, EC 2.7.8.-). Catalysed by lipopolysaccharide cholinephosphotransferase: INE87_01505, INE87_02398.
* di-trans,poly-cis-Undecaprenyl diphosphate => di-trans,poly-cis-Undecaprenyl phosphate. di-trans,poly-cis-Undecaprenyl diphosphate + H2O <=> di-trans,poly-cis-Undecaprenyl phosphate + Orthophosphate (R05627, EC 3.6.1.27). Catalysed by undecaprenyl-diphosphatase: uppP (INE87_03147); undecaprenyl-diphosphatase: INE87_00483.
